Histidine biosynthesis in Natranaerobius thermophilus JWNM-WN-LF

Genome GCF_000020005.1 (Clostridia); 10 of 11 orthologous groups present.

- PrsA, Phosphoribosylpyrophosphate synthetase (COG0462; EC 2.7.6.1): NTHER_RS00355 (WP_012446551.1, 322 aa)
- HisG, ATP phosphoribosyltransferase (COG0040; EC 2.4.2.17): NTHER_RS10180 (WP_148206848.1, 214 aa)
- HisI2, Phosphoribosyl-ATP pyrophosphohydrolase (COG0140; EC 3.6.1.31): NTHER_RS10155 (WP_012448420.1, 211 aa)
- HisI1, Phosphoribosyl-AMP cyclohydrolase (COG0139; EC 3.5.4.19): NTHER_RS10155 (WP_012448420.1, 211 aa)
- HisA, Phosphoribosylformimino-5-aminoimidazole carboxamide ribonucleotide (ProFAR) isomerase (COG0106; EC 5.3.1.16): NTHER_RS10165 (WP_012448422.1, 246 aa)
- HisF, Imidazole glycerol-phosphate, synthase subunit (COG0107; EC 4.3.2.10): NTHER_RS10160 (WP_012448421.1, 251 aa)
- HisH, Imidazole glycerol-phosphate synthase, glutamine amidotransferase subunit (COG0118; EC 4.3.2.10): NTHER_RS10170 (WP_012448423.1, 206 aa)
- HisB2, Imidazole glycerol-phosphate dehydratase (COG0131; EC 4.2.1.19): NTHER_RS10175 (WP_012448424.1, 196 aa)
- HIS2, Histidinol phosphatase, PHP family (COG1387; EC 3.1.3.15): NTHER_RS09165 (WP_012448253.1, 571 aa), NTHER_RS10150 (WP_052291974.1, 271 aa), NTHER_RS10305 (WP_012448449.1, 275 aa), NTHER_RS10320 (WP_012448452.1, 238 aa)
- HisD, Histidinol dehydrogenase (COG0141; EC 1.1.1.23): NTHER_RS09610 (WP_012448333.1, 428 aa)
Not found in this genome: HisB1/GmhB (COG0241)
